A KEGG organism pathway
Organism: Oceanisphaera avium (Prokaryotes > Bacteria > other Gammaproteobacteria > Oceanisphaera)
Genes are placed on KEGG's reference pathway by orthology. The organism may not use every step.

Reactions:
* 5-Oxopentanoate <=> Glutarate. 5-Oxopentanoate + NAD+ + H2O <=> Glutarate + NADH + H+ (R02401, EC 1.2.1.20). Catalysed by succinate-semialdehyde dehydrogenase / glutarate-semialdehyde dehydrogenase: gabD (CBP12_06845).
* Crotonoyl-CoA => (S)-3-Hydroxybutanoyl-CoA. (S)-3-Hydroxybutanoyl-CoA <=> Crotonoyl-CoA + H2O (R03026, EC 4.2.1.17). Catalysed by 3-hydroxyacyl-CoA dehydrogenase / enoyl-CoA hydratase / 3-hydroxybutyryl-CoA epimerase: CBP12_02425; 3-hydroxyacyl-CoA dehydrogenase / enoyl-CoA hydratase / 3-hydroxybutyryl-CoA epimerase / enoyl-CoA isomerase: CBP12_10545.
* (S)-3-Hydroxybutanoyl-CoA <=> Acetoacetyl-CoA. (S)-3-Hydroxybutanoyl-CoA + NAD+ <=> Acetoacetyl-CoA + NADH + H+ (R01975, EC 1.1.1.35). Catalysed by 3-hydroxyacyl-CoA dehydrogenase / enoyl-CoA hydratase / 3-hydroxybutyryl-CoA epimerase: CBP12_02425; 3-hydroxyacyl-CoA dehydrogenase / enoyl-CoA hydratase / 3-hydroxybutyryl-CoA epimerase / enoyl-CoA isomerase: CBP12_10545.
* Acetoacetyl-CoA => Acetyl-CoA. 2 Acetyl-CoA <=> CoA + Acetoacetyl-CoA (R00238, EC 2.3.1.9). Catalysed by acetyl-CoA C-acetyltransferase: CBP12_01925.
* 2-Oxoadipate => (R)-2-Hydroxyglutarate. 2-Oxoadipate + Oxygen <=> (R)-2-Hydroxyglutarate + CO2 (R13011, EC 1.13.11.93). Catalysed by 2-oxoadipate dioxygenase/decarboxylase: CBP12_05365.
* (R)-2-Hydroxyglutarate <=> 2-Oxoglutarate (R13036, EC 1.1.-.-). Catalysed by (R)-2-hydroxyglutarate dehydrogenase: CBP12_00270.
* [Dihydrolipoyllysine-residue succinyltransferase] S-glutaryldihydrolipoyllysine => Glutaryl-CoA. Glutaryl-CoA + Enzyme N6-(dihydrolipoyl)lysine <=> CoA + [Dihydrolipoyllysine-residue succinyltransferase] S-glutaryldihydrolipoyllysine (R02571, EC 2.3.1.61). Catalysed by 2-oxoglutarate dehydrogenase E2 component (dihydrolipoamide succinyltransferase): CBP12_01770.
* Enzyme N6-(dihydrolipoyl)lysine => Enzyme N6-(lipoyl)lysine. Enzyme N6-(dihydrolipoyl)lysine + NAD+ <=> Enzyme N6-(lipoyl)lysine + NADH + H+ (R07618, EC 1.8.1.4). Catalysed by dihydrolipoyl dehydrogenase: CBP12_12605, CBP12_12945.

Name of this pathway: Lysine degradation - Oceanisphaera avium
KEGG pathway ocm00310
Class: Metabolism > Amino acid metabolism
